# Amino acid metabolism > biosynthesis > glutamate family > glutamate-derived amino acids > ornithine > N-acetylglutamate-5-phosphate reductase

Organism: Galdieria sulphuraria
Source: MapMan bin assignment (Mercator4 X4, Ensembl Plants 39)

Genes assigned to this bin (1):
- Gasu_25400 (N-acetyl-gamma-glutamyl-phosphate reductase)

Identifier: 4.1.1.1.1.3
Parent bin: Amino acid metabolism > biosynthesis > glutamate family > glutamate-derived amino acids > ornithine
